Phenylalanine, tyrosine and tryptophan biosynthesis - Arthrobacter zhaoxinii
KEGG pathway azx00400
Organism: Arthrobacter zhaoxinii (Prokaryotes > Bacteria > Actinomycetota > Arthrobacter)
Derived from the reference map by orthology, which does not show that the pathway is active here.
Class: Metabolism > Amino acid metabolism

[Shikimate pathway, phosphoenolpyruvate + erythrose-4P => chorismate (module M00022, complete in this genome)]
1) Phosphoenolpyruvate + D-Erythrose 4-phosphate => 2-Dehydro-3-deoxy-D-arabino-heptonate 7-phosphate. Phosphoenolpyruvate + D-Erythrose 4-phosphate + H2O <=> 2-Dehydro-3-deoxy-D-arabino-heptonate 7-phosphate + Orthophosphate (R01826, EC 2.5.1.54). Catalysed by 3-deoxy-7-phosphoheptulonate synthase: N2K95_06155.
2) 2-Dehydro-3-deoxy-D-arabino-heptonate 7-phosphate => 3-Dehydroquinate. 2-Dehydro-3-deoxy-D-arabino-heptonate 7-phosphate <=> 3-Dehydroquinate + Orthophosphate (R03083, EC 4.2.3.4). Catalysed by 3-dehydroquinate synthase: aroB (N2K95_09210).
3) 3-Dehydroquinate <=> 3-Dehydroshikimate. 3-Dehydroquinate <=> 3-Dehydroshikimate + H2O (R03084, EC 4.2.1.10). Catalysed by 3-dehydroquinate dehydratase II: aroQ (N2K95_13725).
4) 3-Dehydroshikimate <=> Shikimate. Shikimate + NADP+ <=> 3-Dehydroshikimate + NADPH + H+ (R02413, EC 1.1.1.25). Catalysed by shikimate dehydrogenase: N2K95_12420.
5) Shikimate => Shikimate 3-phosphate. ATP + Shikimate <=> ADP + Shikimate 3-phosphate (R02412, EC 2.7.1.71). Catalysed by shikimate kinase: N2K95_09215.
6) Shikimate 3-phosphate <=> 5-O-(1-Carboxyvinyl)-3-phosphoshikimate. Phosphoenolpyruvate + Shikimate 3-phosphate <=> Orthophosphate + 5-O-(1-Carboxyvinyl)-3-phosphoshikimate (R03460, EC 2.5.1.19). Catalysed by 3-phosphoshikimate 1-carboxyvinyltransferase: aroA (N2K95_11375).
7) 5-O-(1-Carboxyvinyl)-3-phosphoshikimate => Chorismate. 5-O-(1-Carboxyvinyl)-3-phosphoshikimate <=> Chorismate + Orthophosphate (R01714, EC 4.2.3.5). Catalysed by chorismate synthase: aroC (N2K95_09220).

[Tryptophan biosynthesis, chorismate => tryptophan (module M00023, partly present)]
1) Chorismate => Anthranilate. Chorismate + Ammonia <=> Anthranilate + Pyruvate + H2O (R00985, EC 4.1.3.27). Catalysed by anthranilate synthase component I: N2K95_07545. Alternatively: Chorismate + L-Glutamine <=> Anthranilate + Pyruvate + L-Glutamate (R00986, EC 4.1.3.27). Catalysed by anthranilate synthase component I: N2K95_07545.
2) Anthranilate <=> N-(5-Phospho-D-ribosyl)anthranilate. N-(5-Phospho-D-ribosyl)anthranilate + Diphosphate <=> Anthranilate + 5-Phospho-alpha-D-ribose 1-diphosphate (R01073, EC 2.4.2.18). Catalysed by anthranilate phosphoribosyltransferase: trpD (N2K95_08840).
3) N-(5-Phospho-D-ribosyl)anthranilate <=> 1-(2-Carboxyphenylamino)-1-deoxy-D-ribulose 5-phosphate (R03509, EC 5.3.1.24). Catalysed by phosphoribosyl isomerase A: priA (N2K95_05730).
4) 1-(2-Carboxyphenylamino)-1-deoxy-D-ribulose 5-phosphate <=> Indoleglycerol phosphate. 1-(2-Carboxyphenylamino)-1-deoxy-D-ribulose 5-phosphate <=> Indoleglycerol phosphate + CO2 + H2O (R03508, EC 4.1.1.48). Catalysed by indole-3-glycerol phosphate synthase: trpC (N2K95_07560).
5) Indoleglycerol phosphate <=> L-Tryptophan. L-Serine + Indoleglycerol phosphate <=> L-Tryptophan + D-Glyceraldehyde 3-phosphate + H2O (R02722, EC 4.2.1.20). Catalysed by tryptophan synthase alpha chain: trpA (N2K95_07570); tryptophan synthase beta chain: trpB (N2K95_07565).

[Phenylalanine biosynthesis, chorismate => phenylpyruvate => phenylalanine (module M00024, partly present)]
1) Chorismate <=> Prephenate (R01715, EC 5.4.99.5). Catalysed by chorismate mutase: N2K95_11715.
2) Prephenate => Phenylpyruvate. Prephenate <=> Phenylpyruvate + H2O + CO2 (R01373, EC 4.2.1.51). Catalysed by prephenate dehydratase: pheA (N2K95_00380).
3) Phenylpyruvate <=> L-Phenylalanine. L-Phenylalanine + 2-Oxoglutarate <=> Phenylpyruvate + L-Glutamate (R00694, EC 2.6.1.1, 2.6.1.9). Catalysed by aspartate aminotransferase: N2K95_12825; histidinol-phosphate aminotransferase: N2K95_05710, N2K95_15495.

[Tyrosine biosynthesis, chorismate => HPP => tyrosine (module M00025, partly present)]
1) Chorismate <=> Prephenate. Reaction R01715 (N2K95_11715), as in step 1 of module M00024.
2) Prephenate <=> 3-(4-Hydroxyphenyl)pyruvate. Prephenate + NAD+ <=> 3-(4-Hydroxyphenyl)pyruvate + CO2 + NADH + H+ (R01728, EC 1.3.1.12). Catalysed by prephenate dehydrogenase: N2K95_06045.
3) 3-(4-Hydroxyphenyl)pyruvate <=> L-Tyrosine. L-Tyrosine + 2-Oxoglutarate <=> 3-(4-Hydroxyphenyl)pyruvate + L-Glutamate (R00734, EC 2.6.1.1, 2.6.1.9). Catalysed by aspartate aminotransferase: N2K95_12825; histidinol-phosphate aminotransferase: N2K95_05710, N2K95_15495.

[Further reactions]
  L-Arogenate => L-Phenylalanine. L-Arogenate <=> L-Phenylalanine + H2O + CO2 (R00691, EC 4.2.1.51). Catalysed by prephenate dehydratase: pheA.
  3-Dehydroshikimate => 3,4-Dihydroxybenzoate. 3-Dehydroshikimate <=> 3,4-Dihydroxybenzoate + H2O (R01627, EC 4.2.1.118). Catalysed by 3-dehydroshikimate dehydratase: N2K95_08100.
  Shikimate <=> 3-Dehydroshikimate. Shikimate + NAD+ <=> 3-Dehydroshikimate + NADH + H+ (R06847, EC 1.1.1.24). Catalysed by quinate/shikimate dehydrogenase (NAD+): N2K95_08095.
  Indoleglycerol phosphate <=> Indole. Indoleglycerol phosphate <=> Indole + D-Glyceraldehyde 3-phosphate (R02340, EC 4.2.1.20). Catalysed by tryptophan synthase alpha chain: trpA; tryptophan synthase beta chain: trpB.
  Indole => L-Tryptophan. L-Serine + Indole <=> L-Tryptophan + H2O (R00674, EC 4.2.1.20). Catalysed by tryptophan synthase alpha chain: trpA; tryptophan synthase beta chain: trpB.
  Quinate <=> 3-Dehydroquinate. Quinate + NAD+ <=> 3-Dehydroquinate + NADH + H+ (R01872, EC 1.1.1.24). Catalysed by quinate/shikimate dehydrogenase (NAD+): N2K95_08095.

[Modules complete in this genome]
  Shikimate pathway, phosphoenolpyruvate + erythrose-4P => chorismate (M00022)
